Pathway: Bacterial secretion system - Atlantibacter hermannii
KEGG pathway ahn03070
Organism: Atlantibacter hermannii (Prokaryotes > Bacteria > Enterobacteria > Atlantibacter)
Derived from the reference map by orthology, which does not show that the pathway is active here.
Class: Environmental Information Processing > Membrane transport

[Genes]
tolC_1 (NCTC12129_00819): outer membrane channel protein [K12340]
secD (NCTC12129_01193): protein-export protein [K03072]
secF (NCTC12129_01194): preprotein translocase subunit SecF [K03074]
secE (NCTC12129_04683): preprotein translocase subunit SecE [K03073]
secG (NCTC12129_04345): preprotein translocase subunit SecG [K03075]
secY (NCTC12129_00469): preprotein translocase membrane subunit [K03076]
yajC (NCTC12129_01192): SecYEG protein translocase auxillary subunit [K03210]
oxaA (NCTC12129_05026): inner membrane protein [K03217]
secA_1 (NCTC12129_04151): preprotein translocase subunit SecA [K03070; EC 7.4.2.8]
secA_2 (NCTC12129_04152): preprotein translocase subunit SecA [K03070; EC 7.4.2.8]
secM (NCTC12129_04153): secretion monitor precursor [K13301]
ftsY (NCTC12129_00316): cell division protein FtsY [K03110]
secB (NCTC12129_04866): preprotein translocase subunit SecB [K03071]
ffh (NCTC12129_03854): signal recognition particle protein [K03106; EC 3.6.5.4]
tatA (NCTC12129_04714): twin arginine translocase protein A [K03116]
tatB (NCTC12129_04713): sec-independent translocase [K03117]
tatC (NCTC12129_04712): sec-independent protein twin-arginine translocase subunit TatC [K03118]
tatE (NCTC12129_03569): twin arginine translocase protein E [K03425]
NCTC12129_01635: putative type VI secretion protein [K11904]
NCTC12129_04529: ImpA family type VI secretion-associated protein [K11904]
hcpA_3 (NCTC12129_02744): hemolysin-coregulated protein Hcp [K11903]
hcpA_1 (NCTC12129_00302): putative type VI secretion system effector [K11903]
hcpA_2 (NCTC12129_01628): putative type VI secretion protein [K11903]
hcpA_4 (NCTC12129_04533): putative type VI secretion protein [K11903]
NCTC12129_01647: putative type VI secretion protein [K11906]
NCTC12129_04509: putative type VI secretion protein [K11906]
NCTC12129_01644: putative type VI secretion protein [K11891]
NCTC12129_01626: putative type VI secretion protein [K11892]
NCTC12129_04535: DotU family type IV/VI secretion system protein [K11892]
clpV1_2 (NCTC12129_04532): chaperone clpB [K11907]
